Protein glycosylation in Kineosphaera limosa NBRC 100340

Class: Protein modification. Proteins placed by automatic annotation (unreviewed entries).

Other members. Genes: pmt1 (KILIM_018_00500, K6VGL5)
